Xylene degradation in Dialister hominis
Subsystem of 2582419.3 (emmamglass/ProbioticsAndWomensHealth), a genome-scale metabolic model of Dialister hominis. It holds 3 reactions and 3 genes.
The model file names no subsystems; reactions are grouped by the subsystem or pathway that their identifiers have in BiGG, VMH, KEGG or MetaCyc, so a group may be only a fragment of its pathway.
The model names genes by KEGG entries, such as dho:Dia5BBH33_21720. These are probably homologs, not this organism's own genes.

1. 2-Hydroxy-5-Methyl-Cis,Cis-Muconate 2-Oxo-5-Methyl-Cis-Muconate Isomerase (rxn03690_c), EC 5.3.2.-
   2-Hydroxy-5-methyl-cis,cis-muconate <=> 2-Oxo-5-methyl-cis-muconate  (cytosol)
   Genes: dho:Dia5BBH33_21720

2. 4-Methylcatechol:oxygen 2,3-oxidoreductase(decyclizing) (rxn03607_c), EC 1.13.11.2
   4-Methylcatechol + O2 => 2-Hydroxy-5-methyl-cis,cis-muconic semialdehyde + H+  (cytosol)
   Genes: sil:SPO0391 or miv:C4E04_16560

3. 3-Methylcatechol:oxygen 2,3-oxidoreductase(decyclizing) (rxn02861_c), EC 1.13.11.2
   3-Methylcatechol + O2 => 2-Hydroxy-6-oxo-hept-2,4-dienoate + H+  (cytosol)
   Genes: sil:SPO0391 or miv:C4E04_16560